Pathway: Valine, leucine and isoleucine biosynthesis - Bilophila wadsworthia
KEGG pathway bws00290
Organism: Bilophila wadsworthia (Prokaryotes > Bacteria > Thermodesulfobacteriota > Bilophila)
Genes are placed on KEGG's reference pathway by orthology. The organism may not use every step.
Only part of this genome's gene assignments is listed here.
Class: Metabolism > Amino acid metabolism

Reactions
  3-Methyl-2-oxobutanoic acid => L-Valine. L-Valine + 2-Oxoglutarate <=> 3-Methyl-2-oxobutanoic acid + L-Glutamate (R01214, EC 2.6.1.42). Catalysed by branched-chain amino acid aminotransferase: WCP94_001281, WCP94_001807.
  (S)-3-Methyl-2-oxopentanoic acid => L-Isoleucine. L-Isoleucine + 2-Oxoglutarate <=> (S)-3-Methyl-2-oxopentanoic acid + L-Glutamate (R02199, EC 2.6.1.42). Catalysed by branched-chain amino acid aminotransferase: WCP94_001281, WCP94_001807.
  3-Methyl-2-oxobutanoic acid + Acetyl-CoA => alpha-Isopropylmalate. alpha-Isopropylmalate + CoA <=> Acetyl-CoA + 3-Methyl-2-oxobutanoic acid + H2O (R01213, EC 2.3.3.13). Catalysed by 2-isopropylmalate synthase: WCP94_001493.
  L-Leucine <=> 4-Methyl-2-oxopentanoate. L-Leucine + 2-Oxoglutarate <=> 4-Methyl-2-oxopentanoate + L-Glutamate (R01090, EC 2.6.1.42). Catalysed by branched-chain amino acid aminotransferase: WCP94_001281, WCP94_001807.

Modules complete in this genome
  Valine/isoleucine biosynthesis, pyruvate => valine / 2-oxobutanoate => isoleucine (M00019)
  Leucine biosynthesis, 2-oxoisovalerate => 2-oxoisocaproate (M00432)
